Pathway: Prodigiosin biosynthesis - Euzebyella marina
KEGG pathway emar00333
Organism: Euzebyella marina (Prokaryotes > Bacteria > Bacteroidota > Euzebyella)
Projected from a reference pathway through KEGG orthologs, so not all of it need apply to this organism.
Class: Metabolism > Biosynthesis of other secondary metabolites

Reactions:
* L-Proline => L-Prolyl-[pcp]. L-Proline + Peptidyl-carrier protein + ATP <=> L-Prolyl-[pcp] + AMP + Diphosphate (R06746, EC 6.2.1.53). Catalysed by L-proline---[L-prolyl-carrier protein] ligase: D1013_14055.
* Malonyl-CoA => Dodecanoyl-[acyl-carrier protein]. Malonyl-CoA + Acetyl-CoA <=> Dodecanoyl-[acyl-carrier protein] (R11671). Catalysed by 3-oxoacyl-[acyl-carrier protein] reductase: D1013_17365, fabG (D1013_18970), fabG (D1013_11870), D1013_04965; enoyl-[acyl-carrier protein] reductase I: D1013_11135; [acyl-carrier-protein] S-malonyltransferase: fabD (D1013_04055).
